A KEGG organism pathway
Organism: Lonchura striata (white-rumped munia) (Eukaryotes > Animals > Birds > Passeriformes)
Projected from a reference pathway through KEGG orthologs, so not all of it need apply to this organism.

Genes:
  SMARCA5 (110468512): SWI/SNF-related matrix-associated actin-dependent regulator of chromatin subfamily A member 5 [K11654; EC 5.6.2.-]
  BAZ1A (110477189): bromodomain adjacent to zinc finger domain protein 1A isoform X1 [K11655]
  BAZ1B (110475896): tyrosine-protein kinase BAZ1B [K11658]
  BAZ2A (110477092): bromodomain adjacent to zinc finger domain protein 2A [K15224]
  BAZ2B (110477583): bromodomain adjacent to zinc finger domain protein 2B isoform X1 [K26167]
  CHRAC1 (110471671): chromatin accessibility complex protein 1 [K11656]
  POLE3 (110472209): DNA polymerase epsilon subunit 3 [K02326; EC 2.7.7.7]
  RSF1 (110472343): remodeling and spacing factor 1 isoform X1 [K11657]
  SMARCA1 (110480129): probable global transcription activator SNF2L1 [K11727; EC 5.6.2.-]
  BPTF (110474025): nucleosome-remodeling factor subunit BPTF isoform X3 [K11728]
  RBBP4 (110475345): histone-binding protein RBBP4 isoform X1 [K10752]
  RBBP7 (110471614): histone-binding protein RBBP7 [K11659]
  BACC1 (110476294): chromatin complexes subunit BAP18 [K23406]
  CECR2 (110472997): chromatin remodeling regulator CECR2 [K25830]
  CHD3 (110481213): chromodomain-helicase-DNA-binding protein 3 [K11642; EC 5.6.2.-]
  CHD4 (110480875): chromodomain-helicase-DNA-binding protein 4 isoform X1 [K11643; EC 5.6.2.-]
  HDAC1 (110475362): histone deacetylase 1 [K06067; EC 3.5.1.98]
  HDAC2 (110484647): histone deacetylase 2 [K06067; EC 3.5.1.98]
  110484131: methyl-CpG-binding domain protein 2 [K11590]
  MBD3 (110469467): methyl-CpG-binding domain protein 3 isoform X1 [K11591]
  MTA2 (110478834): metastasis-associated protein MTA2 [K11660]
  MTA1 (110478998): metastasis-associated protein MTA1 isoform X1 [K11660]
  MTA3 (110479264): metastasis-associated protein MTA3 isoform X1 [K11660]
  GATAD2A (110469316): transcriptional repressor p66-alpha [K23194]
  GATAD2B (110476853): transcriptional repressor p66-beta [K23194]
  PHF6 (110480435): PHD finger protein 6 isoform X1 [K23310]
  CDK2AP1 (110471776): cyclin-dependent kinase 2-associated protein 1 isoform X1 [K26454]
  CDK2AP2 (110467582): cyclin-dependent kinase 2-associated protein 2 [K26455]
  SMARCA2 (110471260): probable global transcription activator SNF2L2 isoform X1 [K11647; EC 5.6.2.-]
  SMARCB1 (110481271): SWI/SNF-related matrix-associated actin-dependent regulator of chromatin subfamily B member 1 [K11648]
  SMARCC1 (110475112): SWI/SNF complex subunit SMARCC1 [K11649]
  SMARCC2 (110477085): SWI/SNF complex subunit SMARCC2 [K11649]
  SMARCD3 (110475108): SWI/SNF-related matrix-associated actin-dependent regulator of chromatin subfamily D member 3 isoform X1 [K11650]
  SMARCD1 (110478541): SWI/SNF-related matrix-associated actin-dependent regulator of chromatin subfamily D member 1 [K11650]
  SMARCD2 (110479570): SWI/SNF-related matrix-associated actin-dependent regulator of chromatin subfamily D member 2 isoform X1 [K11650]
  SMARCE1 (110471864): SWI/SNF-related matrix-associated actin-dependent regulator of chromatin subfamily E member 1 isoform X1 [K11651]
  ACTG1 (110472460): actin, cytoplasmic 2 [K05692]
  110479753: actin, cytoplasmic type 5 [K05692]
  ACTB (110481083): actin, cytoplasmic 1 [K05692]
  ACTL6A (110482117): actin-like protein 6A [K11340]
  ACTL6B (110476668): actin-like protein 6B [K11652]
  BCL7B (110475877): B-cell CLL/lymphoma 7 protein family member B isoform X1 [K25605]
  BCL7A (110478149): B-cell CLL/lymphoma 7 protein family member A isoform X1 [K25605]
  SS18 (110482387): protein SSXT isoform X1 [K15623]
  SS18L1 (110483570): calcium-responsive transactivator [K15623]
  ARID1B (110471434): AT-rich interactive domain-containing protein 1B isoform X1 [K11653]
  ARID1A (110472860): AT-rich interactive domain-containing protein 1A isoform X1 [K11653]
  DPF3 (110472144): zinc finger protein DPF3 isoform X1 [K22198]
  110482799: zinc finger protein neuro-d4 [K22198]
  DPF2 (110478852): zinc finger protein ubi-d4 isoform X1 [K13196]
  ARID2 (110479862): AT-rich interactive domain-containing protein 2 [K11765]
  PBRM1 (110472256): protein polybromo-1 isoform X1 [K11757]
  BRD7 (110473538): bromodomain-containing protein 7 [K11723]
  PHF10 (110468910): PHD finger protein 10 isoform X1 [K22197]
  BRD9 (110483443): bromodomain-containing protein 9 isoform X1 [K22184]
  BICRA (110478794): BRD4-interacting chromatin-remodeling complex-associated protein [K25612]
  BICRAL (110479970): BRD4-interacting chromatin-remodeling complex-associated protein-like isoform X1 [K25613]
  INO80 (110472094): chromatin-remodeling ATPase INO80 [K11665; EC 5.6.2.-]
  INO80B (110468732): INO80 complex subunit B [K11666]
  INO80C (110469731): INO80 complex subunit C isoform X1 [K11667]
  INO80D (110475032): INO80 complex subunit D [K11668]
  INO80E (110483040): INO80 complex subunit E [K11669]
  NFRKB (110470974): nuclear factor related to kappa-B-binding protein isoform X1 [K11671]
  UCHL5 (110467796): ubiquitin carboxyl-terminal hydrolase isozyme L5 isoform X1 [K05610; EC 3.4.19.12]
  RUVBL1 (110471493): ruvB-like 1 [K04499; EC 5.6.2.4]
  RUVBL2 (110481264): ruvB-like 2 [K11338; EC 5.6.2.3]
  ACTR5 (110473171): actin-related protein 5 [K11672]
  ACTR8 (110471916): actin-related protein 8 isoform X1 [K11673]
  YY1 (110481206): transcriptional repressor protein YY1 [K09201]
  DMAP1 (110469526): DNA methyltransferase 1-associated protein 1 [K11324]
  YEATS4 (110477992): YEATS domain-containing protein 4 isoform X1 [K11341]
  VPS72 (110476880): vacuolar protein sorting-associated protein 72 homolog [K11664]
  MACROH2A2 (110469891): core histone macro-H2A.2 [K11251]
  H2AX (110470484): histone H2AX [K11251]
  110471541: histone H2A type 2-B [K11251]
  110474900: histone H2A [K11251]
  H2AZ2 (110478279): histone H2A.V [K11251]
  MACROH2A1 (110481077): core histone macro-H2A.1 isoform X1 [K11251]
  H2AZ1 (110481596): histone H2A.Z [K11251]
  110483164: histone H2A [K11251]
  110483165: histone H2A-IV [K11251]
  110483166: histone H2A.J [K11251]
  116184597: histone H2A type 2-C [K11251]
  ACTR6 (110483191): actin-related protein 6 [K11662]
  EP400 (110478079): E1A-binding protein p400 [K11320; EC 5.6.2.-]
  TRRAP (110475510): transformation/transcription domain-associated protein [K08874]
  MORF4L1 (110477569): mortality factor 4-like protein 1 isoform X2 [K11339]
  MRGBP (110483588): MRG/MORF4L-binding protein [K11343]
  BRD8 (110470770): bromodomain-containing protein 8 isoform X1 [K11321]
  110470810: bromodomain-containing protein 8-like [K11321]
  ING3 (110483502): inhibitor of growth protein 3 isoform X1 [K11319]
  EPC2 (110473129): enhancer of polycomb homolog 2 isoform X1 [K11322]
  EPC1 (110477313): enhancer of polycomb homolog 1 isoform X1 [K11322]
  MEAF6 (110484289): chromatin modification-related protein MEAF6 isoform X1 [K11344]
  KAT5 (110478846): histone acetyltransferase KAT5 [K11304; EC 2.3.1.48]

The pathway described above: ATP-dependent chromatin remodeling - Lonchura striata (white-rumped munia)
KEGG pathway lsr03082
Class: Genetic Information Processing > Chromosome
